A KEGG organism pathway
Organism: Neisseria canis (Prokaryotes > Bacteria > Betaproteobacteria > Neisseria)
Projected from a reference pathway through KEGG orthologs, so not all of it need apply to this organism.

[Reaction sequence 1]
Step 1: Glycerone phosphate <=> D-Glyceraldehyde 3-phosphate. D-Glyceraldehyde 3-phosphate <=> Glycerone phosphate (R01015, EC 5.3.1.1). Catalysed by triosephosphate isomerase (TIM): tpiA (NCTC10296_01155).
Step 2: D-Glyceraldehyde 3-phosphate <=> 3-Phospho-D-glyceroyl phosphate. D-Glyceraldehyde 3-phosphate + Orthophosphate + NAD+ <=> 3-Phospho-D-glyceroyl phosphate + NADH + H+ (R01061, EC 1.2.1.12). Catalysed by glyceraldehyde 3-phosphate dehydrogenase (phosphorylating): gap_1 (NCTC10296_00666), gap_2 (NCTC10296_01299).
Step 3: 3-Phospho-D-glyceroyl phosphate <=> 3-Phospho-D-glycerate. ATP + 3-Phospho-D-glycerate <=> ADP + 3-Phospho-D-glyceroyl phosphate (R01512, EC 2.7.2.3). Catalysed by phosphoglycerate kinase: pgk (NCTC10296_00465).
Step 4: 3-Phospho-D-glycerate <=> 2-Phospho-D-glycerate. 2-Phospho-D-glycerate <=> 3-Phospho-D-glycerate (R01518, EC 5.4.2.11). Catalysed by 2,3-bisphosphoglycerate-dependent phosphoglycerate mutase: gpmA_1 (NCTC10296_00664).
Step 5: 2-Phospho-D-glycerate <=> Phosphoenolpyruvate. 2-Phospho-D-glycerate <=> Phosphoenolpyruvate + H2O (R00658, EC 4.2.1.11). Catalysed by enolase 1/2/3: eno (NCTC10296_01244).
Step 6: Phosphoenolpyruvate => Pyruvate. ATP + Pyruvate <=> ADP + Phosphoenolpyruvate (R00200, EC 2.7.1.40). Catalysed by pyruvate kinase: pykA (NCTC10296_00775).

[Reaction sequence 2]
Step 1: Pyruvate + Thiamin diphosphate => 2-(alpha-Hydroxyethyl)thiamine diphosphate. Pyruvate + Thiamin diphosphate <=> 2-(alpha-Hydroxyethyl)thiamine diphosphate + CO2 (R00014, EC 1.2.4.1). Catalysed by pyruvate dehydrogenase E1 component: aceE (NCTC10296_01895).
Step 2: 2-(alpha-Hydroxyethyl)thiamine diphosphate + Enzyme N6-(lipoyl)lysine <=> [Dihydrolipoyllysine-residue acetyltransferase] S-acetyldihydrolipoyllysine + Thiamin diphosphate (R03270, EC 1.2.4.1). Catalysed by pyruvate dehydrogenase E1 component: aceE.
Step 3: [Dihydrolipoyllysine-residue acetyltransferase] S-acetyldihydrolipoyllysine <=> Acetyl-CoA + Enzyme N6-(dihydrolipoyl)lysine. Acetyl-CoA + Enzyme N6-(dihydrolipoyl)lysine <=> CoA + [Dihydrolipoyllysine-residue acetyltransferase] S-acetyldihydrolipoyllysine (R02569, EC 2.3.1.12). Catalysed by pyruvate dehydrogenase E2 component (dihydrolipoyllysine-residue acetyltransferase): aceF (NCTC10296_01894).
- Alternative to steps 1-3: Pyruvate => Acetyl-CoA. Pyruvate + CoA + NAD+ <=> Acetyl-CoA + CO2 + NADH + H+ (R00209, EC 1.2.1.104). Catalysed by pyruvate dehydrogenase E1 component: aceE; dihydrolipoyl dehydrogenase: pdhD (NCTC10296_00323), lpdA (NCTC10296_01893), lpd (NCTC10296_02248); pyruvate dehydrogenase E2 component (dihydrolipoyllysine-residue acetyltransferase): aceF.
Step 4: Enzyme N6-(dihydrolipoyl)lysine <=> Enzyme N6-(lipoyl)lysine. Enzyme N6-(dihydrolipoyl)lysine + NAD+ <=> Enzyme N6-(lipoyl)lysine + NADH + H+ (R07618, EC 1.8.1.4). Catalysed by dihydrolipoyl dehydrogenase: pdhD, lpdA, lpd.

[Reaction sequence 3 (genes listed for only part of it)]
Step 1: alpha-D-Glucose => alpha-D-Glucose 6-phosphate. ATP + alpha-D-Glucose <=> ADP + alpha-D-Glucose 6-phosphate (R01786, EC 2.7.1.2). Catalysed by glucokinase: glk (NCTC10296_00314).
Step 2: alpha-D-Glucose 6-phosphate <=> D-Fructose 6-phosphate (R13199, EC 5.3.1.9). Catalysed by glucose-6-phosphate isomerase: pgi2 (NCTC10296_00478).
Step 3: D-Fructose 6-phosphate => D-Fructose 1,6-bisphosphate. Reaction R00756 or R05805. No gene is listed for this step.
Step 4: D-Fructose 1,6-bisphosphate <=> Glycerone phosphate + D-Glyceraldehyde 3-phosphate (R01068, EC 4.1.2.13). Catalysed by fructose-bisphosphate aldolase, class II: fda (NCTC10296_00432).
Step 5: Glycerone phosphate <=> D-Glyceraldehyde 3-phosphate. Reaction R01015 (tpiA), as in step 1 of reaction sequence 1.
Step 6: D-Glyceraldehyde 3-phosphate <=> 3-Phospho-D-glyceroyl phosphate. Reaction R01061 (gap_1, gap_2), as in step 2 of reaction sequence 1.
Step 7: 3-Phospho-D-glyceroyl phosphate <=> 3-Phospho-D-glycerate. Reaction R01512 (pgk), as in step 3 of reaction sequence 1.
Step 8: 3-Phospho-D-glycerate <=> 2-Phospho-D-glycerate. Reaction R01518 (gpmA_1), as in step 4 of reaction sequence 1.
Step 9: 2-Phospho-D-glycerate <=> Phosphoenolpyruvate. Reaction R00658 (eno), as in step 5 of reaction sequence 1.
Step 10: Phosphoenolpyruvate => Pyruvate. Reaction R00200 (pykA), as in step 6 of reaction sequence 1.

[Further reactions]
- D-Fructose 1,6-bisphosphate => D-Fructose 6-phosphate. D-Fructose 1,6-bisphosphate + H2O <=> D-Fructose 6-phosphate + Orthophosphate (R00762, EC 3.1.3.11). Catalysed by fructose-1,6-bisphosphatase I: fbp_2 (NCTC10296_01724).
- beta-D-Glucose => beta-D-Glucose 6-phosphate. ATP + beta-D-Glucose <=> ADP + beta-D-Glucose 6-phosphate (R01600, EC 2.7.1.2). Catalysed by glucokinase: glk.
- alpha-D-Glucose 6-phosphate <=> beta-D-Glucose 6-phosphate (R02739, EC 5.3.1.9). Catalysed by glucose-6-phosphate isomerase: pgi2.
- alpha-D-Glucose 6-phosphate <=> beta-D-Fructose 6-phosphate (R02740, EC 5.3.1.9). Catalysed by glucose-6-phosphate isomerase: pgi2.
- Pyruvate <=> Phosphoenolpyruvate. ATP + Pyruvate + H2O <=> AMP + Phosphoenolpyruvate + Orthophosphate (R00199, EC 2.7.9.2). Catalysed by pyruvate, water dikinase: ppsA (NCTC10296_02020).
- Acetaldehyde <=> Acetate. Acetaldehyde + NAD+ + H2O <=> Acetate + NADH + H+ (R00710, EC 1.2.1.3). Catalysed by aldehyde dehydrogenase (NAD+): aldA_1 (NCTC10296_00768), aldA_3 (NCTC10296_01394).
- (S)-Lactate <=> Pyruvate. (S)-Lactate + NAD+ <=> Pyruvate + NADH + H+ (R00703, EC 1.1.1.27). Catalysed by L-lactate dehydrogenase: ldhA (NCTC10296_00372).
- Ethanol <=> Acetaldehyde. Ethanol + NAD+ <=> Acetaldehyde + NADH + H+ (R00754, EC 1.1.1.1). Catalysed by alcohol dehydrogenase: adhB_2 (NCTC10296_01131).
- D-Glucose 1-phosphate <=> alpha-D-Glucose 6-phosphate (R00959, EC 5.4.2.2). Catalysed by phosphomannomutase / phosphoglucomutase: algC (NCTC10296_02336).
- Ethanol => Acetaldehyde. Ethanol + Ubiquinone <=> Acetaldehyde + Ubiquinol (R09479, EC 1.1.5.5). Catalysed by alcohol dehydrogenase (quinone), cytochrome c subunit: adhB_1 (NCTC10296_01014).

The pathway described above: Glycolysis / Gluconeogenesis - Neisseria canis
KEGG pathway nci00010
Class: Metabolism > Carbohydrate metabolism

[Modules complete in this genome]
- Glycolysis, core module involving three-carbon compounds (M00002)
- Pyruvate oxidation, pyruvate => acetyl-CoA (M00307)
